Pathway: Herpes simplex virus 1 infection - Gekko japonicus (Schlegel's Japanese gecko)
KEGG pathway gja05168
Organism: Gekko japonicus (Schlegel's Japanese gecko) (Eukaryotes > Animals > Reptiles > Squamata)
Genes are placed on KEGG's reference pathway by orthology. The organism may not use every step.
Class: Human Diseases > Infectious disease: viral

Herpes simplex virus 1(HSV-1) is a common human pathogen, which initially infects orofacial mucosal surfaces. The virus replicates in epithelial cells at these sites, causing clinically overt disease characterized by vesicular lesions. HSV-1 then penetrates to the nervous system and establishes latency in sensory neurons. Throughout the lifetime of the host, HSV-1 may reactivate from its latent state and reinitiate a lytic infection cycle. HSV-1 has developed various mechanisms to escape its host innate immune responses and increased its capacity to replicate and to persist. ICP34.5, ICP0, ICP27, Us11 and Vhs (UL41) are the proteins involved in viral interference.

Interactions and regulation (reference wiring, genes placed by orthology):
- TNFRSF14 activates TRAF2/TRAF5/107118266 [TRAF2].
- TRAF2/TRAF5/107118266 [TRAF2] acts indirectly on CHUK/IKBKB/107114301 [IKBKG] (phosphorylation).
- CHUK/IKBKB/107114301 [IKBKG] phosphorylates NFKBIA.
- 107113539 [PILR] binds PTPN11/107110836 [PTPN11].
- The complex of ITGA5 + 107109989 [ITGB3]/107112937 [ITGB3] activates SRC.
- SRC activates SYK.
- NFKB1/RELA induces expression of 107108361 [BIRC2_3]/107125246 [BIRC2_3], NFKB1 and RELA.
- 107125723 [C3] binds C5 and CFP.
- TLR3 activates TICAM1.
- TICAM1 activates the complex of IRAK4 + IRAK1 + TRAF6.
- The complex of IRAK4 + IRAK1 + TRAF6 activates CHUK and the complex of TAB1/TAB2 + MAP3K7.
- The complex of TAB1/TAB2 + MAP3K7 activates CHUK/IKBKB/107114301 [IKBKG].
- CHUK activates 107116862 [IRF7].
- 107116862 [IRF7] induces expression of 107108155 [IFNA].
- NFKB1/RELA induces expression of 107118765 [IL1B], IL6 and 107119827 [TNF].
- CGAS/107107013 [CGAS] activates Cyclic GMP-AMP.
- Cyclic GMP-AMP activates 107107713 [STING1].
- 107107713 [STING1] binds TBK1.
- TBK1 activates IRF3/107116862 [IRF7].
- IRF3/107116862 [IRF7] induces expression of 107108155 [IFNA].
- TRAF3 activates the complex of IKBKE + TBK1.
- The complex of IKBKE + TBK1 activates IRF3/107116862 [IRF7] by phosphorylation.
- 107122904 [OAS]/107125898 [OAS] activates 2-5A.
- 2-5A activates RNASEL.
- PPP1CC/PPP1CB inhibits EIF2S1 by dephosphorylation.
- 107108155 [IFNA] activates IFNAR2/107121921 [IFNAR1].
- IFNAR2/107121921 [IFNAR1] binds JAK1/TYK2.
- JAK1/TYK2 activates STAT2 by phosphorylation.
- STAT2 induces expression of 107122904 [OAS]/107125898 [OAS].
- 107105706 [IFNG] activates IFNGR1/IFNGR2.
- IFNGR1/IFNGR2 binds JAK1/JAK2.
- SOCS3/107113150 [SOCS3] inhibits JAK1/TYK2.
- IRF9 binds STAT2.
- TAPBP binds the complex of PDIA3 + CALR3/107111057 [CALR].
- The complex of PDIA3 + CALR3/107111057 [CALR] binds 107106866 [MHC1] group (107106866 [MHC1], 107108675 [MHC1], 107122404 [MHC1], 107124072 [MHC1], 107124613 [MHC1]).
- CD74 binds 107107483 [MHC2] group (107107483 [MHC2], 107107485 [MHC2], 107107487 [MHC2], 107107489 [MHC2], 107107491 [MHC2], 107112928 [MHC2], 107120258 [MHC2]).
- SRPK1 activates SRSF1 group (SRSF1, SRSF2, SRSF3, SRSF5, SRSF6, SRSF4, SRSF7, SRSF9, 107107728 [SRSF4_5_6]) by phosphorylation.
- SRSF1 group has lost its interaction with NXF1.
- PIK3CD group (PIK3CD, PIK3CB, PIK3CA, PIK3R1, PIK3R3, PIK3R2, 107118085 [PIK3CA_B_D]) activates Phosphatidylinositol-3,4,5-trisphosphate.
- Phosphatidylinositol-3,4,5-trisphosphate activates AKT2/AKT1/107121519 [AKT].
- AKT2/AKT1/107121519 [AKT] inhibits the complex of TSC1 + TSC2.
- The complex of TSC1 + TSC2 inhibits RHEB.
- RHEB activates MTOR.
- MTOR inhibits EIF4EBP1.
- 107115985 [TNFSF6] activates FAS.
- FAS activates FADD.
- 107119827 [TNF] activates 107121596 [TNFRSF1A].
- 107121596 [TNFRSF1A] indirectly activates TRADD.
- TRADD activates FADD.
- BID activates 107116597 [BAX]/107116610 [BAX] and BAK1.
- 107116597 [BAX]/107116610 [BAX] activates 107112590 [CYC]/107126216 [CYC].
- 107112590 [CYC]/107126216 [CYC] activates CASP9.
- CASP9 activates CASP3.
- BAK1 activates 107112590 [CYC]/107126216 [CYC].
- BAD inhibits 107108130 [BCL2] and BCL2L1.
- 107108130 [BCL2] inhibits BAK1.
- APAF1 activates CASP9.

Genes:
- PIK3CD (107107376): phosphatidylinositol-4,5-bisphosphate 3-kinase catalytic subunit delta [K00922; EC 2.7.1.153]
- PIK3CB (107110507): phosphatidylinositol-4,5-bisphosphate 3-kinase catalytic subunit beta [K00922; EC 2.7.1.153]
- PIK3CA (107110982): phosphatidylinositol-4,5-bisphosphate 3-kinase catalytic subunit alpha [K00922; EC 2.7.1.153]
- 107118085: phosphatidylinositol 4,5-bisphosphate 3-kinase catalytic subunit alpha isoform-like [K00922; EC 2.7.1.153]
- RNASEL (107121033): ribonuclease L [K01165]
- APAF1 (107118861): apoptotic protease-activating factor [K02084]
- BAD (107115197): BCL2 associated agonist of cell death [K02158]
- 107116597: apoptosis regulator BAX-like [K02159]
- 107116610: apoptosis regulator BAX-like [K02159]
- 107108130: apoptosis regulator Bcl-2 [K02161]
- CASP3 (107115654): caspase 3 [K02187; EC 3.4.22.56]
- DAXX (107115673): death domain associated protein [K02308]
- FADD (107118889): FAS-associated death domain protein [K02373]
- NFKB1 (107105754): nuclear factor kappa B subunit 1 [K02580]
- PIK3R1 (107108905): phosphoinositide-3-kinase regulatory subunit 1 [K02649]
- PIK3R3 (107119473): phosphoinositide-3-kinase regulatory subunit 3 [K02649]
- PIK3R2 (107121678): phosphoinositide-3-kinase regulatory subunit 2 [K02649]
- 107119827: tumor necrosis factor superfamily, member 2 [K03156]
- 107121596: tumor necrosis factor receptor superfamily member 1A-like [K03158]
- TRADD (107106022): TNFRSF1A associated via death domain [K03171]
- TRAF2 (107115164): TNF receptor associated factor 2 [K03173; EC 2.3.2.27]
- 107118266: TNF receptor-associated factor 2-like [K03173; EC 2.3.2.27]
- TRAF3 (107116596): TNF receptor-associated factor 3 [K03174]
- TRAF6 (107116985): TNF receptor associated factor 6 [K03175; EC 2.3.2.27]
- EIF2S1 (107112203): eukaryotic translation initiation factor 2 subunit alpha [K03237]
- EIF2B1 (107117221): translation initiation factor eIF-2B subunit alpha [K03239]
- EIF2B5 (107107427): translation initiation factor eIF-2B subunit epsilon [K03240]
- 107107905: translation initiation factor eIF-2B subunit gamma [K03241]
- EIF2B4 (107113791): translation initiation factor eIF-2B subunit delta [K03680]
- EIF2B2 (107118332): translation initiation factor eIF-2B subunit beta [K03754]
- 107125723: complement component 3 [K03990]
- C5 (107124805): complement C5 [K03994]
- 107115985: tumor necrosis factor ligand superfamily member 6 [K04389]
- FAS (107121652): Fas cell surface death receptor [K04390]
- CASP9 (107124463): caspase 9 [K04399; EC 3.4.22.62]
- TAB1 (107117159): TGF-beta activated kinase 1 (MAP3K7) binding protein 1 [K04403]
- TAB2 (107114113): TGF-beta activated kinase 1/MAP3K7 binding protein 2 [K04404]
- MAP3K7 (107114874): mitogen-activated protein kinase kinase kinase 7 [K04427; EC 2.7.11.25]
- JAK2 (107107201): Janus kinase 2 [K04447; EC 2.7.10.2]
- TP53 (107121079): tumor protein p53 [K04451]
- AKT2 (107107366): AKT serine/threonine kinase 2 [K04456; EC 2.7.11.1]
- AKT1 (107108180): AKT serine/threonine kinase 1 [K04456; EC 2.7.11.1]
- 107121519: RAC-gamma serine/threonine-protein kinase [K04456; EC 2.7.11.1]
- CHUK (107117758): conserved helix-loop-helix ubiquitous kinase [K04467; EC 2.7.11.10]
- 107118765: interleukin 1 beta [K04519]
- BCL2L1 (107110471): BCL2 like 1 [K04570]
- 107105706: interferon gamma-like [K04687]
- IRF9 (107115089): interferon regulatory factor 9 [K04693]
- 107113150: suppressor of cytokine signaling 3 [K04696]
- SOCS3 (107115315): suppressor of cytokine signaling 3 [K04696]
- BID (107115459): BH3 interacting domain death agonist [K04726]
- IRAK1 (107108391): interleukin 1 receptor associated kinase 1 [K04730; EC 2.7.11.1]
- IRAK4 (107125917): interleukin 1 receptor associated kinase 4 [K04733; EC 2.7.11.1]
- NFKBIA (107119990): NFKB inhibitor alpha [K04734]
- RELA (107115220): RELA proto-oncogene, NF-kB subunit [K04735]
- 107121921: interferon alpha\/beta receptor 1-like [K05130]
- IFNAR2 (107110548): interferon alpha and beta receptor subunit 2 [K05131]
- IFNGR1 (107121392): interferon gamma receptor 1 [K05132]
- IFNGR2 (107121928): interferon gamma receptor 2 [K05133]
- TNFRSF14 (107110373): TNF receptor superfamily member 14 [K05152]
- TLR3 (107121983): toll-like receptor 3 [K05401]
- IL6 (107116125): interleukin 6 [K05405]
- TBK1 (107110994): TANK binding kinase 1 [K05410; EC 2.7.11.10]
- IRF3 (107108113): interferon regulatory factor 3 [K05411]
- 107108155: interferon alpha [K05414]
- SRC (107109696): SRC proto-oncogene, non-receptor tyrosine kinase [K05704; EC 2.7.10.2]
- TICAM1 (107118289): toll-like receptor adapter molecule 1 [K05842]
- SYK (107108630): spleen associated tyrosine kinase [K05855; EC 2.7.10.2]
- NECTIN1 (107110232): poliovirus receptor-related protein 1 [K06081]
- PPP1CC (107112146): protein phosphatase 1 catalytic subunit gamma [K06269; EC 3.1.3.16]
- PPP1CB (107124492): protein phosphatase 1 catalytic subunit beta [K06269; EC 3.1.3.16]
- ITGA5 (107119049): integrin subunit alpha 5 [K06484]
- 107109989: integrin beta 3 [K06493]
- 107112937: integrin beta 3 [K06493]
- CD74 (107123364): CD74 antigen [K06505]
- 107115266: poliovirus receptor-related protein 2 [K06531]
- 107106866: class I histocompatibility antigen, F10 alpha chain-like [K06751]
- 107108675: major histocompatibility complex class I-related gene protein-like [K06751]
- 107122404: H-2 class I histocompatibility antigen, Q9 alpha chain-like [K06751]
- 107124072: class I histocompatibility antigen, F10 alpha chain-like [K06751]
- 107124613: class I histocompatibility antigen, F10 alpha chain-like [K06751]
- 107107483: H-2 class II histocompatibility antigen, E-S beta chain-like [K06752]
- 107107485: H-2 class II histocompatibility antigen, E-S beta chain-like [K06752]
- 107107487: HLA class II histocompatibility antigen, DP beta 1 chain-like [K06752]
- 107107489: mamu class II histocompatibility antigen, DR alpha chain-like [K06752]
- 107107491: mamu class II histocompatibility antigen, DR alpha chain-like [K06752]
- 107112928: H-2 class II histocompatibility antigen, E-S beta chain-like [K06752]
- 107120258: H-2 class II histocompatibility antigen, I-E beta chain-like [K06752]
- MTOR (107108920): mechanistic target of rapamycin [K07203; EC 2.7.11.1]
- EIF4EBP1 (107108168): eukaryotic translation initiation factor 4E binding protein 1 [K07205]
- TSC1 (107112796): tuberous sclerosis 1 [K07206]
- TSC2 (107114161): tuberous sclerosis 2 [K07207]
- RHEB (107123159): Ras homolog enriched in brain [K07208]
- IKBKB (107107812): inhibitor of nuclear factor kappa B kinase subunit beta [K07209; EC 2.7.11.10]
- 107114301: inhibitor of nuclear factor kappa-B kinase subunit gamma [K07210]
- IKBKE (107115324): inhibitor of nuclear factor kappa B kinase subunit epsilon [K07211; EC 2.7.11.10]
- 107110836: tyrosine-protein phosphatase non-receptor type 11-like [K07293; EC 3.1.3.48]
- PTPN11 (107112180): protein tyrosine phosphatase, non-receptor type 11 [K07293; EC 3.1.3.48]
- PDIA3 (107109712): protein disulfide isomerase family A member 3 [K08056; EC 5.3.4.1]
- 107111057: calreticulin-like [K08057]
- CALR3 (107121693): calreticulin 3 [K08057]
- TAPBP (107115675): TAP binding protein (tapasin) [K08058]
- 107112590: cytochrome c, somatic [K08738]
- 107126216: cytochrome c, somatic [K08738]
- POU2F2 (107108860): POU domain transcription factor, class 2 [K09364]
- POU2F1 (107119928): POU domain transcription factor, class 2 [K09364]
- POU2F3 (107122555): POU domain transcription factor, class 2 [K09364]
- 107116862: interferon regulatory factor 7 [K09447]
- TRAF5 (107124212): TNF receptor-associated factor 5 [K09849]
- 107109157: E3 SUMO-protein ligase PML [K10054; EC 2.3.2.-]
- 107107978: toll-like receptor 2 [K10159]
- 107119739: toll-like receptor 2 type-2 [K10159]
- JAK1 (107124605): Janus kinase 1 [K11217; EC 2.7.10.2]
- TYK2 (107107315): tyrosine kinase 2 [K11219; EC 2.7.10.2]
- STAT2 (107126172): signal transducer and activator of transcription 2 [K11221]
- RIGI (107113238): DExD/H-box helicase 58 [K12646; EC 5.6.2.6]
- IFIH1 (107123061): interferon induced with helicase C domain 1 [K12647; EC 5.6.2.6]
- 107107713: stimulator of interferon genes protein [K12654]
- ALYREF (107118132): Aly/REF export factor [K12881]
- SRSF1 (107120765): serine and arginine rich splicing factor 1 [K12890]
- SRSF2 (107118140): serine and arginine rich splicing factor 2 [K12891]
- SRSF3 (107117357): serine and arginine rich splicing factor 3 [K12892]
- 107107728: serine/arginine-rich splicing factor 5 [K12893]
- SRSF5 (107112211): serine and arginine rich splicing factor 5 [K12893]
- SRSF6 (107112282): serine and arginine rich splicing factor 6 [K12893]
- SRSF4 (107121099): serine and arginine rich splicing factor 4 [K12893]
- SRSF7 (107116190): serine and arginine rich splicing factor 7 [K12896]
- BAK1 (107117593): BCL2 antagonist/killer 1 [K14021]
- 107122904: 2'-5'-oligoadenylate synthase 1-like [K14216; EC 2.7.7.84]
- 107125898: 2'-5'-oligoadenylate synthase 1-like [K14216; EC 2.7.7.84]
- NXF1 (107115206): nuclear RNA export factor 1 [K14284]
- 107108393: host cell factor 1-like [K14966]
- SRPK1 (107110974): SRSF protein kinase 1 [K15409; EC 2.7.11.1]
- 107113539: paired immunoglobulin-like type 2 receptor [K15411]
- CFP (107123986): complement factor properdin [K15412]
- 107108361: baculoviral IAP repeat-containing protein 2/3 [K16060]
- 107125246: baculoviral IAP repeat-containing protein 2/3 [K16060]
- 107107013: cyclic GMP-AMP synthase-like [K17834; EC 2.7.7.86]
- CGAS (107123189): Mab-21 domain containing 1 [K17834; EC 2.7.7.86]
- SRSF9 (107126079): serine and arginine rich splicing factor 9 [K21123]
- HCFC2 (107119918): host cell factor C2 [K27390]
